MapMan bin: Cell wall organisation > cutin and suberin > cuticular lipid formation > alkane-forming pathway > CER1-CER3 alkane-forming complex > electron supply module > NADH:cytochrome-b5 reductase (CBR)
Species: Trochodendron aralioides
Database: MapMan bin assignment (PLAZA 5.0)
Identifier: 21.9.1.7.1.3.1
Parent bin: Cell wall organisation > cutin and suberin > cuticular lipid formation > alkane-forming pathway > CER1-CER3 alkane-forming complex > electron supply module

Genes assigned to this bin (3):
- TAR623G0776
- TAR633G2746
- TAR636G0812
